AGORA2 Hafnia paralvei FDAARGOS 158: Exchange/demand reaction
Organism: Hafnia paralvei FDAARGOS 158
150 reactions and 104 genes.
Reactions are grouped by the subsystem they have in other AGORA2 strains.

1. Demand for ATP, Cytosolic
   ATP + H2O -> ADP + H+ + phosphate  (cytoplasm)

2. DNA replication
   -> DNA replication  (cytoplasm)
   Genes: unknown gene and Hafnia_paralvei_FDAARGOS_158__.RAST.CDS.2694 and (Hafnia_paralvei_FDAARGOS_158__.RAST.CDS.924 or Hafnia_paralvei_FDAARGOS_158__.RAST.CDS.2119) and Hafnia_paralvei_FDAARGOS_158__.RAST.CDS.3934 and Hafnia_paralvei_FDAARGOS_158__.RAST.CDS.923 and unknown gene and Hafnia_paralvei_FDAARGOS_158__.RAST.CDS.1814 and Hafnia_paralvei_FDAARGOS_158__.RAST.CDS.2413 and unknown genes and (Hafnia_paralvei_FDAARGOS_158__.RAST.CDS.818 or Hafnia_paralvei_FDAARGOS_158__.RAST.CDS.1931) and Hafnia_paralvei_FDAARGOS_158__.RAST.CDS.648 and unknown gene and Hafnia_paralvei_FDAARGOS_158__.RAST.CDS.637 and unknown gene and Hafnia_paralvei_FDAARGOS_158__.RAST.CDS.921 and Hafnia_paralvei_FDAARGOS_158__.RAST.CDS.2888 and Hafnia_paralvei_FDAARGOS_158__.RAST.CDS.3773 and unknown gene and Hafnia_paralvei_FDAARGOS_158__.RAST.CDS.353 and Hafnia_paralvei_FDAARGOS_158__.RAST.CDS.755 and Hafnia_paralvei_FDAARGOS_158__.RAST.CDS.2071 and Hafnia_paralvei_FDAARGOS_158__.RAST.CDS.1305

3. Protein biosynthesis
   -> Protein biosynthesis  (cytoplasm)
   Genes: Hafnia_paralvei_FDAARGOS_158__.RAST.CDS.222 and Hafnia_paralvei_FDAARGOS_158__.RAST.CDS.2520 and (Hafnia_paralvei_FDAARGOS_158__.RAST.CDS.1196 or Hafnia_paralvei_FDAARGOS_158__.RAST.CDS.2396) and Hafnia_paralvei_FDAARGOS_158__.RAST.CDS.352 and (Hafnia_paralvei_FDAARGOS_158__.RAST.CDS.2060 or Hafnia_paralvei_FDAARGOS_158__.RAST.CDS.817) and Hafnia_paralvei_FDAARGOS_158__.RAST.CDS.902 and Hafnia_paralvei_FDAARGOS_158__.RAST.CDS.423 and Hafnia_paralvei_FDAARGOS_158__.RAST.CDS.681 and Hafnia_paralvei_FDAARGOS_158__.RAST.CDS.1270 and Hafnia_paralvei_FDAARGOS_158__.RAST.CDS.3549 and Hafnia_paralvei_FDAARGOS_158__.RAST.CDS.3129 and Hafnia_paralvei_FDAARGOS_158__.RAST.CDS.448 and Hafnia_paralvei_FDAARGOS_158__.RAST.CDS.1259 and Hafnia_paralvei_FDAARGOS_158__.RAST.CDS.4000 and Hafnia_paralvei_FDAARGOS_158__.RAST.CDS.1821 and Hafnia_paralvei_FDAARGOS_158__.RAST.CDS.1240 and Hafnia_paralvei_FDAARGOS_158__.RAST.CDS.451 and Hafnia_paralvei_FDAARGOS_158__.RAST.CDS.449 and Hafnia_paralvei_FDAARGOS_158__.RAST.CDS.1253 and Hafnia_paralvei_FDAARGOS_158__.RAST.CDS.1547 and Hafnia_paralvei_FDAARGOS_158__.RAST.CDS.1252 and Hafnia_paralvei_FDAARGOS_158__.RAST.CDS.1256 and Hafnia_paralvei_FDAARGOS_158__.RAST.CDS.1413 and Hafnia_paralvei_FDAARGOS_158__.RAST.CDS.130 and Hafnia_paralvei_FDAARGOS_158__.RAST.CDS.1248 and Hafnia_paralvei_FDAARGOS_158__.RAST.CDS.1266 and Hafnia_paralvei_FDAARGOS_158__.RAST.CDS.1261 and Hafnia_paralvei_FDAARGOS_158__.RAST.CDS.1548 and unknown gene and Hafnia_paralvei_FDAARGOS_158__.RAST.CDS.1271 and Hafnia_paralvei_FDAARGOS_158__.RAST.CDS.139 and Hafnia_paralvei_FDAARGOS_158__.RAST.CDS.3932 and Hafnia_paralvei_FDAARGOS_158__.RAST.CDS.3130 and Hafnia_paralvei_FDAARGOS_158__.RAST.CDS.1251 and Hafnia_paralvei_FDAARGOS_158__.RAST.CDS.3765 and Hafnia_paralvei_FDAARGOS_158__.RAST.CDS.3128 and unknown gene and Hafnia_paralvei_FDAARGOS_158__.RAST.CDS.1246 and Hafnia_paralvei_FDAARGOS_158__.RAST.CDS.1798 and Hafnia_paralvei_FDAARGOS_158__.RAST.CDS.127 and Hafnia_paralvei_FDAARGOS_158__.RAST.CDS.1273 and Hafnia_paralvei_FDAARGOS_158__.RAST.CDS.1258 and Hafnia_paralvei_FDAARGOS_158__.RAST.CDS.870 and Hafnia_paralvei_FDAARGOS_158__.RAST.CDS.869 and Hafnia_paralvei_FDAARGOS_158__.RAST.CDS.1260 and Hafnia_paralvei_FDAARGOS_158__.RAST.CDS.1255 and Hafnia_paralvei_FDAARGOS_158__.RAST.CDS.682 and Hafnia_paralvei_FDAARGOS_158__.RAST.CDS.1281 and Hafnia_paralvei_FDAARGOS_158__.RAST.CDS.3597 and Hafnia_paralvei_FDAARGOS_158__.RAST.CDS.1257 and unknown gene and Hafnia_paralvei_FDAARGOS_158__.RAST.CDS.1262 and Hafnia_paralvei_FDAARGOS_158__.RAST.CDS.405 and Hafnia_paralvei_FDAARGOS_158__.RAST.CDS.2976 and Hafnia_paralvei_FDAARGOS_158__.RAST.CDS.903 and Hafnia_paralvei_FDAARGOS_158__.RAST.CDS.3127 and Hafnia_paralvei_FDAARGOS_158__.RAST.CDS.1249 and Hafnia_paralvei_FDAARGOS_158__.RAST.CDS.1254 and Hafnia_paralvei_FDAARGOS_158__.RAST.CDS.1263 and Hafnia_paralvei_FDAARGOS_158__.RAST.CDS.1247 and Hafnia_paralvei_FDAARGOS_158__.RAST.CDS.1628 and Hafnia_paralvei_FDAARGOS_158__.RAST.CDS.1265 and unknown gene and Hafnia_paralvei_FDAARGOS_158__.RAST.CDS.1239 and Hafnia_paralvei_FDAARGOS_158__.RAST.CDS.42 and Hafnia_paralvei_FDAARGOS_158__.RAST.CDS.926 and Hafnia_paralvei_FDAARGOS_158__.RAST.CDS.424 and Hafnia_paralvei_FDAARGOS_158__.RAST.CDS.3132 and (Hafnia_paralvei_FDAARGOS_158__.RAST.CDS.1268 or Hafnia_paralvei_FDAARGOS_158__.RAST.CDS.2059) and Hafnia_paralvei_FDAARGOS_158__.RAST.CDS.1625 and Hafnia_paralvei_FDAARGOS_158__.RAST.CDS.2684 and Hafnia_paralvei_FDAARGOS_158__.RAST.CDS.3293 and Hafnia_paralvei_FDAARGOS_158__.RAST.CDS.1250 and Hafnia_paralvei_FDAARGOS_158__.RAST.CDS.1264 and Hafnia_paralvei_FDAARGOS_158__.RAST.CDS.1269 and Hafnia_paralvei_FDAARGOS_158__.RAST.CDS.3304 and Hafnia_paralvei_FDAARGOS_158__.RAST.CDS.680

4. RNA transcription
   -> RNA transcription  (cytoplasm)
   Genes: unknown gene and Hafnia_paralvei_FDAARGOS_158__.RAST.CDS.679 and Hafnia_paralvei_FDAARGOS_158__.RAST.CDS.409 and Hafnia_paralvei_FDAARGOS_158__.RAST.CDS.354 and Hafnia_paralvei_FDAARGOS_158__.RAST.CDS.347 and Hafnia_paralvei_FDAARGOS_158__.RAST.CDS.927 and Hafnia_paralvei_FDAARGOS_158__.RAST.CDS.1272 and unknown genes and Hafnia_paralvei_FDAARGOS_158__.RAST.CDS.4050 and Hafnia_paralvei_FDAARGOS_158__.RAST.CDS.678 and Hafnia_paralvei_FDAARGOS_158__.RAST.CDS.2286 and Hafnia_paralvei_FDAARGOS_158__.RAST.CDS.128

Boundary reactions, cytoplasm, leaves the system: 4-Hydroxy-benzyl alcohol; 5-deoxyribose; Hydroquinone.

Boundary reactions, cytoplasm, both ways: 4,5-dihydroxy-2,3-pentanedione; Produced biomass.

Boundary reactions, extracellular, both ways: 1,5-Diaminopentane; meso-2,6-Diaminoheptanedioate; (3,4-dihydroxyphenyl)acetate; 3-Hydroxyphenylacetate; 4-Aminobutanoate; Acetate; Acetoacetate; Acetaldehyde; N-acetyl-D-glucosamine; (R)-Acetoin; Adenosylcobalamin; 2-Oxoglutarate; D-alanine; L-alanyl-L-aspartate; L-alanyl-L-glutamine; L-alanyl-L-glutamate; L-alanylglycine; L-alanyl-L-histidine; L-alanyl-L-leucine; L-alanyl-L-threonine; D-Arabinose; L-arabinose; Arbutin; L-arginine; L-aspartate; Butyrate; calcium(2+); Cob(I)alamin; Cob(II)alamin; Cadmium; cellobiose; L-cysteinylglycine; Citrate; Chloride; Carbon dioxide; Co2+; L-Carnitine; cytosine; crotonobetaine; Cu2+; Cyanate; 2-deoxy-D-ribose; Ethanol; Fe2+; Fe3+; Ferrichrome; Formate; D-Fructose; Fumarate; D-Galactose; D-Galactonate; galactitol; D-Galacturonate; D-Glucosamine; gamma-butyrobetaine; glycolaldehyde; D-glucose; D-glucuronate; L-glutamine; L-glutamate; Glycine; Glycyl-L-asparagine; Glycyl-L-aspartate; glycine betaine; Glycerol; Glycerol 3-phosphate; Gly-Cys; Glycyl-L-glutamine; Glycyl-L-glutamate; Glycylleucine; Glycyl-L-methionine; Glycylphenylalanine; Glycylproline; Glycyl-L-tyrosine; proton; Water; Hexadecanoate (n-C16:0); Hg2+; L-histidine; Hypoxanthine; L-isoleucine; potassium; D-lactate; L-lactate; L-leucine; L-lysine; L-malate; Maltose; Maltohexaose; maltotriose; D-Mannose; D-Methionine; L-methionine; L-methionyl-L-alanine; L-methionine-R-sulfoxide; L-Methionine Sulfoxide; magnesium; Mn2+; D-Mannitol; Sodium; Ammonium; NMN; Nitrite; Nitrate; O2; octadecanoate (n-C18:0); Ornithine; oxalate(2-); Lead; L-phenylalanine; Protoheme; hydrogenphosphate; (R)-Pantothenate; Diphosphate; Phenylpropanoate; L-proline; Putrescine; D-ribose; L-Rhamnose; Salicin; D-glucitol; D-serine; L-serine; Siroheme; sulfate; Spermidine; Succinate; Sucrose; Taurine; Thiamin; L-threonine; Trehalose; L-tryptophan; thiosulfate(2-); tetradecanoate (n-C14:0); L-tyrosine; uracil; L-valine; Xanthine; aldehydo-D-xylose; Zinc.